# Phosphonate and phosphinate metabolism - Leucobacter aridicollis
KEGG pathway lari00440
Organism: Leucobacter aridicollis (Prokaryotes > Bacteria > Actinomycetota > Leucobacter)
The steps and any description are KEGG's general ones. This genome's genes are matched to them by orthology.
Class: Metabolism > Metabolism of other amino acids

Reactions:
- N-Monomethyl-2-aminoethylphosphonate => Phosphonoacetaldehyde. N-Monomethyl-2-aminoethylphosphonate + Oxygen + H2O <=> Phosphonoacetaldehyde + Methylamine + Hydrogen peroxide (R13384, EC 1.5.3.27). Catalysed by 2-(methylaminoethyl)phosphonate oxidase: KI794_15020.
- 2-Aminoethylphosphonate => Phosphonoacetaldehyde. 2-Aminoethylphosphonate + Oxygen + H2O <=> Phosphonoacetaldehyde + Ammonia + Hydrogen peroxide (R13389, EC 1.5.3.27). Catalysed by 2-(methylaminoethyl)phosphonate oxidase: KI794_15020.
